A KEGG organism pathway
Organism: Methanobacterium alkalithermotolerans (Prokaryotes > Archaea > Methanobacteriota > Methanobacterium)
The steps and any description are KEGG's general ones. This genome's genes are matched to them by orthology.

## Reaction sequence 1 (genes listed for only part of it)
(1) Oxaloacetate => Phosphoenolpyruvate. Reaction R00431 or R00726 or R00341. No gene is listed for this step.
(2) Phosphoenolpyruvate <=> 2-Phospho-D-glycerate. 2-Phospho-D-glycerate <=> Phosphoenolpyruvate + H2O (R00658, EC 4.2.1.11). Catalysed by enolase 1/2/3: eno (HYG87_09335).
(3) 2-Phospho-D-glycerate <=> 3-Phospho-D-glycerate (R01518, EC 5.4.2.12). Catalysed by 2,3-bisphosphoglycerate-independent phosphoglycerate mutase: HYG87_01270, HYG87_07345.
(4) 3-Phospho-D-glycerate <=> 3-Phospho-D-glyceroyl phosphate. ATP + 3-Phospho-D-glycerate <=> ADP + 3-Phospho-D-glyceroyl phosphate (R01512, EC 2.7.2.3). Catalysed by phosphoglycerate kinase: HYG87_04295.
(5) 3-Phospho-D-glyceroyl phosphate <=> D-Glyceraldehyde 3-phosphate. D-Glyceraldehyde 3-phosphate + Orthophosphate + NAD+ <=> 3-Phospho-D-glyceroyl phosphate + NADH + H+ (R01061, EC 1.2.1.59). Catalysed by glyceraldehyde-3-phosphate dehydrogenase (NAD(P)+) (phosphorylating): HYG87_04475. Alternatively: D-Glyceraldehyde 3-phosphate + Orthophosphate + NADP+ <=> 3-Phospho-D-glyceroyl phosphate + NADPH + H+ (R01063, EC 1.2.1.59). Catalysed by glyceraldehyde-3-phosphate dehydrogenase (NAD(P)+) (phosphorylating): HYG87_04475.
(6) D-Glyceraldehyde 3-phosphate <=> Glycerone phosphate (R01015, EC 5.3.1.1). Catalysed by triosephosphate isomerase (TIM): tpiA (HYG87_04300).
(7) Glycerone phosphate + D-Glyceraldehyde 3-phosphate <=> D-Fructose 1,6-bisphosphate. D-Fructose 1,6-bisphosphate <=> Glycerone phosphate + D-Glyceraldehyde 3-phosphate (R01068, EC 4.1.2.13). Catalysed by fructose 1,6-bisphosphate aldolase/phosphatase: HYG87_07800; fructose-bisphosphate aldolase / 2-amino-3,7-dideoxy-D-threo-hept-6-ulosonate synthase: HYG87_09830.
(8) D-Fructose 1,6-bisphosphate => D-Fructose 6-phosphate. D-Fructose 1,6-bisphosphate + H2O <=> D-Fructose 6-phosphate + Orthophosphate (R00762, EC 3.1.3.11). Catalysed by fructose 1,6-bisphosphate aldolase/phosphatase: HYG87_07800.

## Further reactions
Pyruvate <=> Acetyl-CoA. 2 Reduced ferredoxin + Acetyl-CoA + CO2 + 2 H+ <=> 2 Oxidized ferredoxin + Pyruvate + CoA (R01196, EC 1.2.7.1, 1.2.7.11). Catalysed by pyruvate ferredoxin oxidoreductase alpha subunit: porA (HYG87_08050); pyruvate ferredoxin oxidoreductase beta subunit: HYG87_08045; pyruvate ferredoxin oxidoreductase delta subunit: HYG87_08055; pyruvate ferredoxin oxidoreductase gamma subunit: HYG87_08060; 2-oxoglutarate/2-oxoacid ferredoxin oxidoreductase subunit alpha: HYG87_00270, HYG87_04340; 2-oxoglutarate/2-oxoacid ferredoxin oxidoreductase subunit beta: HYG87_00275, HYG87_04335.
Enzyme N6-(dihydrolipoyl)lysine <=> Enzyme N6-(lipoyl)lysine. Enzyme N6-(dihydrolipoyl)lysine + NAD+ <=> Enzyme N6-(lipoyl)lysine + NADH + H+ (R07618, EC 1.8.1.4). Catalysed by dihydrolipoyl dehydrogenase: HYG87_07625.
Pyruvate <=> Phosphoenolpyruvate. ATP + Pyruvate + H2O <=> AMP + Phosphoenolpyruvate + Orthophosphate (R00199, EC 2.7.9.2). Catalysed by pyruvate, water dikinase: ppsA (HYG87_04780).
Acetate => Acetyl-CoA. ATP + Acetate + CoA <=> AMP + Diphosphate + Acetyl-CoA (R00235, EC 6.2.1.1). Catalysed by acetyl-CoA synthetase: acs (HYG87_01070), HYG87_02755, acs (HYG87_07415), acs (HYG87_09960).
D-Glucose 1-phosphate <=> alpha-D-Glucose 6-phosphate (R00959, EC 5.4.2.2). Catalysed by phosphomannomutase / phosphoglucomutase: glmM (HYG87_07280).

Name of this pathway: Glycolysis / Gluconeogenesis - Methanobacterium alkalithermotolerans
KEGG pathway meme00010
Class: Metabolism > Carbohydrate metabolism

## Modules complete in this genome
Pyruvate oxidation, pyruvate => acetyl-CoA (M00307)
